# Biosynthesis of siderophore group nonribosomal peptides - Phaeobacter gallaeciensis DSM 26640
KEGG pathway pgd01053
Organism: Phaeobacter gallaeciensis DSM 26640 (Prokaryotes > Bacteria > Alphaproteobacteria > Phaeobacter)
The steps and any description are KEGG's general ones. This genome's genes are matched to them by orthology.
Class: Metabolism > Metabolism of terpenoids and polyketides

## Reactions
  Isochorismate => Salicylate. Isochorismate <=> Salicylate + Pyruvate (R06602, EC 4.2.99.21). Catalysed by isochorismate pyruvate lyase: Gal_02905.
  Citrate + Spermidine => N-Citryl-spermidine. Spermidine + Citrate + ATP <=> N-Citryl-spermidine + AMP + Diphosphate (R12596, EC 6.3.2.-). Catalysed by spermidine-citrate ligase: Gal_04242.
  N-Citryl-spermidine => N8,N'8-Citryl-bis(spermidine). N-Citryl-spermidine + Spermidine + ATP <=> N8,N'8-Citryl-bis(spermidine) + AMP + Diphosphate (R12598, EC 6.3.2.-). Catalysed by 3,4-dihydroxybenzoyl-citryl-spermidine/N-citryl-spermidine--spermidine ligase: Gal_04241.
  N1-(3,4-Dihydroxybenzoyl)-N8-citryl spermidine => N1-(3,4-Dihydroxybenzoyl)-N8,N'8-citryl-bis(spermidine). N1-(3,4-Dihydroxybenzoyl)-N8-citryl spermidine + Spermidine + ATP <=> N1-(3,4-Dihydroxybenzoyl)-N8,N'8-citryl-bis(spermidine) + AMP + Diphosphate (R12599, EC 6.3.2.-). Catalysed by 3,4-dihydroxybenzoyl-citryl-spermidine/N-citryl-spermidine--spermidine ligase: Gal_04241.

## Other genes on the map
  Gal_04238: Sugar phosphate isomerase/epimerase [K15652; EC 4.2.1.118]
  Gal_04240: Acyl-CoA synthetase (AMP-forming)/AMP-acid ligase II [K24110; EC 6.2.1.62]
  Gal_04239: hypothetical protein [K24112; EC 2.-.-.-]

## Compounds on the reference map, across all species
Citrate; 2,3-Dihydroxybenzoate; 3,4-Dihydroxybenzoate; Chorismate; Spermidine; Salicylate; Isochorismate; 3-Dehydroshikimate; (2S,3S)-2,3-Dihydro-2,3-dihydroxybenzoate; Enterochelin; Vibriobactin; Pyochelin; Yersiniabactin; Mycobactin S; Corynebactin; Myxochelin A; Myxochelin B; 3,4-Dihydroxybenzoyl-[aryl-carrier protein]; (3,4-Dihydroxybenzoyl)adenylate; N-Citryl-spermidine; N1-(3,4-Dihydroxybenzoyl)-N8-citryl spermidine; N8,N'8-Citryl-bis(spermidine); N1-(3,4-Dihydroxybenzoyl)-N8,N'8-citryl-bis(spermidine); Petrobactin

## Related pathways
  Phenylalanine, tyrosine and tryptophan biosynthesis
